A KEGG organism pathway
Organism: Mycolicibacterium goodii (Prokaryotes > Bacteria > Actinomycetota > Mycolicibacterium)
Derived from the reference map by orthology, which does not show that the pathway is active here.

Reactions:
  Formamide => Ammonia. Formamide + H2O <=> Formate + Ammonia (R00524, EC 3.5.1.49). Catalysed by formamidase: AFA91_06160, AFA91_14035, AFA91_18250; formamidase: amiF (AFA91_22755).
  alpha-Aminopropiononitrile => Alanine. alpha-Aminopropiononitrile + 2 H2O <=> Alanine + Ammonia (R03542, EC 3.5.5.1). Catalysed by nitrilase: AFA91_13130.
  gamma-Amino-gamma-cyanobutanoate => Glutamate. gamma-Amino-gamma-cyanobutanoate + 2 H2O <=> Glutamate + Ammonia (R01887, EC 3.5.5.1). Catalysed by nitrilase: AFA91_13130.
  L-Asparagine => L-Aspartate. L-Asparagine + H2O <=> L-Aspartate + Ammonia (R00485, EC 3.5.1.1). Catalysed by L-asparaginase: AFA91_24015, AFA91_31650.
  3-Cyano-L-alanine => gamma-Glutamyl-beta-cyanoalanine. 3-Cyano-L-alanine + L-Glutamate <=> gamma-Glutamyl-beta-cyanoalanine + H2O (R03970, EC 2.3.2.2). Catalysed by gamma-glutamyltranspeptidase / glutathione hydrolase: AFA91_07755, AFA91_24405, AFA91_31585.
  3-Aminopropiononitrile => gamma-Glutamyl-beta-aminopropiononitrile. 3-Aminopropiononitrile + L-Glutamate <=> gamma-Glutamyl-beta-aminopropiononitrile + H2O (R03971, EC 2.3.2.2). Catalysed by gamma-glutamyltranspeptidase / glutathione hydrolase: AFA91_07755, AFA91_24405, AFA91_31585.
  Dhurrin => (S)-4-Hydroxymandelonitrile. Dhurrin + H2O <=> (S)-4-Hydroxymandelonitrile + beta-D-Glucose (R10035, EC 3.2.1.21). Catalysed by beta-glucosidase: AFA91_26795.
  Glycine <=> L-Serine. 5,10-Methylenetetrahydrofolate + Glycine + H2O <=> Tetrahydrofolate + L-Serine (R00945, EC 2.1.2.1). Catalysed by glycine hydroxymethyltransferase: AFA91_14380.
  Prunasin => Mandelonitrile. Prunasin + H2O <=> Mandelonitrile + D-Glucose (R02558, EC 3.2.1.21). Catalysed by beta-glucosidase: AFA91_26795.
  Amygdalin => Prunasin. Prunasin + D-Glucose <=> Amygdalin + H2O (R02985, EC 3.2.1.21). Catalysed by beta-glucosidase: AFA91_26795.
  Lotaustralin => (2R)-2-Hydroxy-2-methylbutanenitrile. Lotaustralin + H2O <=> (2R)-2-Hydroxy-2-methylbutanenitrile + beta-D-Glucose (R10039, EC 3.2.1.21). Catalysed by beta-glucosidase: AFA91_26795.
  Linamarin => Acetone cyanohydrin. Linamarin + H2O <=> Acetone cyanohydrin + beta-D-Glucose (R10040, EC 3.2.1.21). Catalysed by beta-glucosidase: AFA91_26795.

Name of this pathway: Cyanoamino acid metabolism - Mycolicibacterium goodii
KEGG pathway mgo00460
Class: Metabolism > Metabolism of other amino acids
